# Coenzyme metabolism > prenylquinone synthesis > accessory proteins

Organism: Arabidopsis thaliana
Source: MapMan bin assignment (Mercator4 X4, Ensembl Plants 39)

Coenzyme metabolism > prenylquinone synthesis > accessory proteins > accessory protein (COQ4) (1):
AT2G03690

Coenzyme metabolism > prenylquinone synthesis > accessory proteins > accessory protein (COQ9) (1):
- AT1G19140 (ubiquinone biosynthesis COQ9-like protein)

Identifier: 7.8.4
Parent bin: Coenzyme metabolism > prenylquinone synthesis
Child terms with annotated genes: Coenzyme metabolism > prenylquinone synthesis > accessory proteins > accessory protein (COQ4) (1); Coenzyme metabolism > prenylquinone synthesis > accessory proteins > accessory protein (COQ9) (1)
